# Streptomyces sp. fd1-xmd

Carbohydrate-active enzymes of this genome, by CAZy family (locus or protein name [GenBank protein]).
Taxonomy ID: 1812480
Lineage: cellular organisms; Bacteria; Bacillati; Actinomycetota; Actinomycetes; Kitasatosporales; Streptomycetaceae; Streptomyces; unclassified Streptomyces
Glycoside Hydrolases (GH) in 80 proteins; GlycosylTransferases (GT) in 65 proteins; Polysaccharide Lyases (PL) in 1 proteins; Carbohydrate Esterases (CE) in 8 proteins; Auxiliary Activitys (AA) in 4 proteins; Carbohydrate-Binding Modules (CBM) in 46 proteins

GH1
  B1K54_13875 [AQT72616.1]
GH2
  B1K54_02600 [AQT70761.1]
GH3
  B1K54_12280 [AQT72351.1]
  B1K54_13650 [AQT72578.1]
  B1K54_06690 [AQT71415.1]
  B1K54_24255 [AQT74348.1]
GH4
  B1K54_13420 [AQT72544.1]
  B1K54_30010 [AQT75313.1]
GH5
  B1K54_04390 [AQT71041.1]
  B1K54_26600 [AQT74744.1]
GH10+CBM13+GH62
  B1K54_27335 [AQT74868.1]
GH13
  B1K54_11420 [AQT72208.1]
  B1K54_25095 [AQT74492.1]
  B1K54_25090 [AQT74491.1]
  B1K54_02525 [AQT76250.1]
  B1K54_28520 [AQT75055.1]
GH13+CBM20
  B1K54_11400 [AQT72204.1]
GH13+CBM41+CBM41+CBM48+GH13
  B1K54_11395 [AQT76492.1]
GH15
  B1K54_02845 [AQT70797.1]
  B1K54_09205 [AQT71838.1]
  B1K54_01490 [AQT70578.1]
  B1K54_04770 [AQT71107.1]
  B1K54_00965 [AQT70509.1]
GH16
  B1K54_02670 [AQT76257.1]
  B1K54_34365 [AQT77037.1]
GH16+CBM6
  B1K54_03935 [AQT70969.1]
GH18
  B1K54_33750 [AQT75911.1]
GH18+CBM5
  B1K54_07390 [AQT71531.1]
  B1K54_14010 [AQT72640.1]
GH20
  B1K54_14465 [AQT72710.1]
  B1K54_13805 [AQT72605.1]
GH23
  B1K54_17320 [AQT73180.1]
  B1K54_19790 [AQT73580.1]
GH26
  B1K54_12100 [AQT72324.1]
  B1K54_12105 [AQT72325.1]
GH27+CBM13
  B1K54_31000 [AQT76935.1]
GH38
  B1K54_31055 [AQT75484.1]
GH39
  B1K54_30785 [AQT75442.1]
GH43+CBM35
  B1K54_31930 [AQT76964.1]
GH46
  B1K54_30675 [AQT76928.1]
GH64
  B1K54_32845 [AQT75759.1]
GH65
  B1K54_32050 [AQT75637.1]
GH71
  B1K54_30695 [AQT75425.1]
GH77
  B1K54_13380 [AQT72537.1]
GH84+CBM32
  B1K54_13385 [AQT72538.1]
GH85
  B1K54_26595 [AQT74743.1]
GH89
  B1K54_30995 [AQT76936.1]
GH114
  B1K54_11170 [AQT72165.1]
GH135
  B1K54_11175 [AQT72166.1]
  B1K54_05085 [AQT76335.1]
GH171
  B1K54_08810 [AQT76421.1]
GH176
  B1K54_26775 [AQT74773.1]
GH178
  B1K54_11895 [AQT72291.1]
GH184
  B1K54_23740 [AQT76765.1]
GHnc
  B1K54_12000 [AQT72310.1]
  B1K54_00865 [AQT70496.1]
  B1K54_15620 [AQT72900.1]
  B1K54_10110 [AQT71982.1]
  B1K54_09380 [AQT71862.1]
  B1K54_31130 [AQT76939.1]
  B1K54_23945 [AQT74295.1]
  B1K54_23325 [AQT74185.1]
  B1K54_21340 [AQT73842.1]
GHnc+CBM50
  B1K54_15110 [AQT72817.1]
  B1K54_15105 [AQT72816.1]
  B1K54_31415 [AQT75541.1]
GT1
  B1K54_03475 [AQT70893.1]
  B1K54_28590 [AQT75067.1]
  B1K54_34905 [AQT76095.1]
GT2
  B1K54_13715 [AQT72589.1]
  B1K54_14885 [AQT72778.1]
  B1K54_02665 [AQT70772.1]
  B1K54_16625 [AQT73063.1]
  B1K54_07270 [AQT71513.1]
  B1K54_12965 [AQT72464.1]
  B1K54_18370 [AQT73343.1]
  B1K54_12960 [AQT72463.1]
  B1K54_18015 [AQT73282.1]
  B1K54_12980 [AQT72467.1]
  B1K54_14625 [AQT72738.1]
  B1K54_04435 [AQT71048.1]
  B1K54_12095 [AQT72323.1]
  B1K54_04995 [AQT71141.1]
  B1K54_21845 [AQT73930.1]
  B1K54_23000 [AQT74133.1]
  B1K54_23010 [AQT76746.1]
  B1K54_22605 [AQT74065.1]
  B1K54_29030 [AQT75147.1]
  B1K54_29055 [AQT75151.1]
  B1K54_31995 [AQT75629.1]
  B1K54_30745 [AQT75434.1]
  B1K54_21835 [AQT73928.1]
  B1K54_28440 [AQT75042.1]
  B1K54_29040 [AQT75149.1]
  B1K54_29090 [AQT75155.1]
GT4
  B1K54_17075 [AQT73141.1]
  B1K54_12970 [AQT72465.1]
  B1K54_07990 [AQT71636.1]
  B1K54_11905 [AQT72293.1]
  B1K54_15660 [AQT72905.1]
  B1K54_09220 [AQT71841.1]
  B1K54_11185 [AQT72168.1]
  B1K54_10975 [AQT72130.1]
  B1K54_25165 [AQT74506.1]
  B1K54_30780 [AQT75441.1]
  B1K54_30765 [AQT75438.1]
  B1K54_30755 [AQT75436.1]
  B1K54_26970 [AQT74806.1]
  B1K54_23930 [AQT74293.1]
  B1K54_25140 [AQT74501.1]
GT20
  B1K54_16850 [AQT73101.1]
GT26
  B1K54_29000 [AQT75141.1]
GT28
  B1K54_10715 [AQT72084.1]
GT35
  B1K54_25100 [AQT74493.1]
GT39
  B1K54_15350 [AQT76587.1]
GT51
  B1K54_14205 [AQT72667.1]
  B1K54_18510 [AQT76658.1]
  B1K54_23385 [AQT74196.1]
  B1K54_19900 [AQT73597.1]
GT81
  B1K54_16845 [AQT76625.1]
GT87
  B1K54_12015 [AQT72313.1]
GT119
  B1K54_10720 [AQT72085.1]
  B1K54_13030 [AQT72475.1]
  B1K54_24600 [AQT74408.1]
  B1K54_18755 [AQT73405.1]
  B1K54_22175 [AQT73987.1]
GTnc
  B1K54_14825 [AQT72768.1]
  B1K54_34335 [AQT76005.1]
  B1K54_32555 [AQT75715.1]
  B1K54_30335 [AQT75364.1]
  B1K54_28325 [AQT75021.1]
PLnc
  B1K54_03390 [AQT70881.1]
CE4
  B1K54_00875 [AQT70498.1]
  B1K54_01820 [AQT76229.1]
  B1K54_31495 [AQT75553.1]
  B1K54_23270 [AQT74177.1]
CE9
  B1K54_16875 [AQT73105.1]
CE14
  B1K54_23695 [AQT74250.1]
  B1K54_22965 [AQT74128.1]
CEnc
  B1K54_28685 [AQT75084.1]
AA10
  B1K54_08970 [AQT71798.1]
  B1K54_00665 [AQT76195.1]
  B1K54_14035 [AQT76553.1]
CBM2+GH18
  B1K54_33350 [AQT75847.1]
  B1K54_24845 [AQT74449.1]
CBM5+GH19
  B1K54_04085 [AQT70992.1]
CBM12
  B1K54_23115 [AQT74150.1]
  B1K54_33550 [AQT77013.1]
CBM13
  B1K54_03790 [AQT70943.1]
  B1K54_16020 [AQT72961.1]
  B1K54_00105 [AQT70374.1]
  B1K54_02940 [AQT76268.1]
  B1K54_29890 [AQT75294.1]
  B1K54_31935 [AQT75620.1]
  B1K54_23405 [AQT74199.1]
  B1K54_31945 [AQT75622.1]
CBM13+GH62
  B1K54_31815 [AQT75601.1]
CBM13+GH74
  B1K54_27340 [AQT74869.1]
CBM16+GH18
  B1K54_26155 [AQT74671.1]
  B1K54_23150 [AQT74156.1]
CBM32
  B1K54_06150 [AQT71323.1]
CBM32+CBM32+AA5
  B1K54_33245 [AQT77004.1]
CBM35
  B1K54_16885 [AQT73107.1]
CBM42
  B1K54_27330 [AQT74867.1]
CBM48
  B1K54_35395 [AQT77067.1]
CBM48+GH13
  B1K54_07595 [AQT71565.1]
  B1K54_28485 [AQT75049.1]
  B1K54_28530 [AQT75057.1]
  B1K54_25180 [AQT76793.1]
  B1K54_25085 [AQT74490.1]
CBM50
  B1K54_18690 [AQT73396.1]
  B1K54_21105 [AQT73800.1]
  B1K54_30400 [AQT75373.1]
CBM50+GHnc
  B1K54_33530 [AQT75878.1]
CBM57
  B1K54_33855 [AQT77021.1]
CBMnc
  B1K54_31230 [AQT76941.1]